L-serine biosynthesis in Desulfobacula phenolica

Class: Amino-acid biosynthesis. Proteins placed by automatic annotation (unreviewed entries).

Sub-pathway: L-serine from 3-phospho-D-glycerate
Step 1 of 3: phosphoglycerate dehydrogenase (EC 1.1.1.95); 2-oxoglutarate reductase (EC 1.1.1.399). Genes: SAMN04487931_105106 (A0A1H2GAU3)
  (2R)-3-phosphoglycerate + NAD(+) = 3-phosphooxypyruvate + NADH + H(+) [RHEA:12641]
  (R)-2-hydroxyglutarate + NAD(+) = 2-oxoglutarate + NADH + H(+) [RHEA:49612]
Step 2 of 3: phosphoserine transaminase (EC 2.6.1.52). Genes: serC (SAMN04487931_105107, A0A1H2GBC2)
  O-phospho-L-serine + 2-oxoglutarate = 3-phosphooxypyruvate + L-glutamate [RHEA:14329]
  4-(phosphooxy)-L-threonine + 2-oxoglutarate = (R)-3-hydroxy-2-oxo-4-phosphooxybutanoate + L-glutamate [RHEA:16573]
Step 3 of 3: phosphoserine phosphatase (EC 3.1.3.3). Genes: SAMN04487931_108110 (A0A1H2IE51)
  O-phospho-L-serine + H2O = L-serine + phosphate [RHEA:21208]
  O-phospho-D-serine + H2O = D-serine + phosphate [RHEA:24873]
